Organism: Desulfofarcimen acetoxidans DSM 771, genome GCF_000024205.1 (Clostridia); 8 of 12 orthologous groups of one pathway present.

- CpaA, Flp/Tad pilus assembly peptidase CpaA/TadV (COG4960): DTOX_RS21540 (WP_015757987.1, 177 aa)
- CpaB, Flp/Tad pilus assembly protein CpaB/RcpC (COG3745): DTOX_RS07245 (WP_015757062.1, 286 aa), DTOX_RS12190 (WP_015757997.1, 247 aa)
- CpaE, Flp/Tad pilus assembly ATPase CpaE/TadZ, contains N-terminal REC/TadZ_N domain (COG4963): DTOX_RS12185 (WP_015757996.1, 416 aa)
- CpaF, Flp/Tad pilus assembly ATPase CpaF/TadA (COG4962): DTOX_RS07255 (WP_242652607.1, 460 aa), DTOX_RS12175 (WP_015757995.1, 451 aa)
- TadB, Flp/Tad pilus assembly platform protein TadB (COG4965): DTOX_RS07260 (WP_015757065.1, 309 aa), DTOX_RS12170 (WP_015757994.1, 306 aa)
- TadC, Flp/Tad pilus assembly platform protein TadC (COG2064): DTOX_RS07265 (WP_015757066.1, 289 aa), DTOX_RS12165 (WP_015757993.1, 294 aa)
- TadD, Flp/Tad pilus assembly pilotin TadD, contains TPR repeats (COG5010): DTOX_RS19990 (WP_015759483.1, 799 aa)
- TadE, Flp/Tad pilus assembly protein TadE/TadG (TadG includes C-terminal von Willebrand factor A (vWFA) domain) (COG4961): DTOX_RS12135 (WP_157862938.1, 150 aa)
Not found in this genome: CpaC (COG4964), Flp (COG3847), RcpB (COG6008), TadF (COG6007)

Pathway or system: Flp/Tad pili.
